One subsystem of 1071947.4 (emmamglass/ProbioticsAndWomensHealth), a genome-scale metabolic model of Pasteurella oralis: 19 reactions and 21 genes.
The model file names no subsystems; reactions are grouped by the subsystem or pathway that their identifiers have in BiGG, VMH, KEGG or MetaCyc, so a group may be only a fragment of its pathway.
Identifiers like pth:PTH_0951 are KEGG genes, often of other species, which seem to stand in for this genome's matching genes.

- Cobalt-precorrin 5B + S-Adenosyl-L-methionine ⇌ Cobalt-precorrin 6 + S-Adenosyl-homocysteine + H+ in the cytosol. S-Adenosyl-L-Methionine:Cobalt-Precorrin-5B (C1)-Methyltransferase (EC 2.1.1.195), encoded by pth:PTH_0951 or fpr:FP2_02770 or fpa:FPR_29210.
- UroporphyrinogenIII + 2 S-Adenosyl-L-methionine ⇌ Precorrin 2 + 2 S-Adenosyl-homocysteine + H+ in the cytosol. Uroporphyrinogen Methyltransferase (EC 2.1.1.107), encoded by pmp:Pmu_15200.
- Precorrin 5 + H2O + S-Adenosyl-L-methionine ⇌ Precorrin 6A + S-Adenosyl-homocysteine + Acetate + 2 H+ in the cytosol. Precorrin 5 <=> Precorrin 6X (EC 2.1.1.152), encoded by mbry:B1812_16085.
- Dimethylbenzimidazole + Nicotinate ribonucleotide ⇌ Niacin + alpha-Ribazole 5'-phosphate + H+ in the cytosol. CobT (EC 2.4.2.21), encoded by bpsa:BBU_1201.
- H2O + alpha-Ribazole 5'-phosphate → alpha-Ribazole + Phosphate in the cytosol. alpha-ribazole 5-phosphate phosphatase (EC 3.1.3.73), encoded by lot:AXF11_05670.
- UroporphyrinogenI + 4 H+ → CoproporphyrinogenI + 4 CO2 in the cytosol. RXN-10642 (EC 4.1.1.37), encoded by hpr:PARA_08740.
- L-Glutamate1-semialdehyde ⇌ 5-Aminolevulinate in the cytosol. (S)-4-Amino-5-oxopentanoate 4,5-aminomutase (EC 5.4.3.8), encoded by nah:F5544_17110 or aap:NT05HA_0584.
- 2 5-Aminolevulinate → Porphobilinogen + 2 H2O + H+ in the cytosol. 5-Aminolevulinate hydro-lyase(adding 5-aminolevulinate and (EC 4.2.1.24), encoded by pmu:PM1692.
- H2O + 4 Porphobilinogen → 4 NH3 + Hydroxymethylbilane in the cytosol. (4-[2-carboxyethyl]-3-[carboxymethyl]pyrrol-2-yl)methyltransferase (hydrolysing) (EC 2.5.1.61, 4.3.1.8), encoded by pmu:PM1812.
- Hydroxymethylbilane ⇌ H2O + UroporphyrinogenIII in the cytosol. Hydroxymethylbilane hydro-lyase(cyclizing) (EC 4.2.1.75), encoded by pmu:PM1813.
- 4 H+ + UroporphyrinogenIII → 4 CO2 + CoproporphyrinogenIII in the cytosol. Uroporphyrinogen Iii Decarboxylase (EC 4.1.1.37), encoded by hpr:PARA_08740.
- CoproporphyrinogenIII + 2 S-Adenosyl-L-methionine ⇌ 2 5'-Deoxyadenosine + 2 CO2 + 2 L-Methionine + ProtoporphyrinogenIX in the cytosol. Coproporphyrinogen-Iii:S-Adenosyl-L-Methionine Oxidoreductase(Decarboxylating) (EC 1.3.98.3, 1.3.99.22), encoded by cazo:G3A45_02800 or pdag:4362423_01985.
- ProtoporphyrinogenIX + 3 mql7 ⇌ Protoporphyrin + 3 Menaquinol in the cytosol. protoporphyrinogen IX:menaquinone oxidoreductase (EC 1.3.5.3), encoded by pdag:4362423_01817.
- H2O + ATP + Mg + Protoporphyrin ⇌ ADP + Phosphate + 3 H+ + Mg-protoporphyrin IX in the cytosol. Magnesium-protoporphyrin IX chelatase (EC 6.6.1.1), encoded by fai:FAD_0586.
- Fe2+ + Protoporphyrin ⇌ Heme + 2 H+ in the cytosol. FCLT (EC 4.99.1.1), encoded by pmu:PM0789.
- 3 O2 + 2 ProtoporphyrinogenIX ⇌ 6 H2O + 2 Protoporphyrin in the cytosol. HemG (EC 1.3.3.4), no gene assigned.
- Co2+ + Sirohydrochlorin ⇌ Cobalt-precorrin 2 + 2 H+ in the cytosol. Anaerobic Cobalt Chelatase (EC 4.99.1.3), encoded by kal:KALB_1452.
- 2 Bilirubin + O2 → 2 Biliverdin + 2 H2O in the cytosol. Bilirubin:oxygen oxidoreductase (EC 1.3.3.5), encoded by pue:FV140_01735.
- O2 + 4 H+ + 4 Fe2+ ⇌ 4 fe3 + 2 H2O in the cytosol. Ferroxidase, Iron Ii:Oxygen Oxidoreductase (EC 1.16.3.1), encoded by saci:Sinac_7157.

Subsystem: Porphyrin and chlorophyll metabolism